Pathway: Peroxisome - Arthrobacter caoxuetaonis
KEGG pathway acao04146
Organism: Arthrobacter caoxuetaonis (Prokaryotes > Bacteria > Actinomycetota > Arthrobacter)
Derived from the reference map by orthology, which does not show that the pathway is active here.
Class: Cellular Processes > Transport and catabolism

## Genes
  NF551_08530: acyl-CoA dehydrogenase family protein [K00232; EC 1.3.3.6]
  NF551_03040: long-chain-fatty-acid--CoA ligase [K01897; EC 6.2.1.3]
  NF551_04810: AMP-dependent synthetase/ligase [K01897; EC 6.2.1.3]
  NF551_06660: AMP-dependent synthetase/ligase [K01897; EC 6.2.1.3]
  NF551_14725: long-chain-fatty-acid--CoA ligase [K01897; EC 6.2.1.3]
  NF551_16220: long-chain fatty acid--CoA ligase [K01897; EC 6.2.1.3]
  nudC (NF551_11900): NAD(+) diphosphatase [K03426; EC 3.6.1.22]
  NF551_04340: NADP-dependent isocitrate dehydrogenase [K00031; EC 1.1.1.42]
  NF551_02580: hydroxymethylglutaryl-CoA lyase [K01640; EC 4.1.3.4]
  NF551_04240: catalase [K03781; EC 1.11.1.6]
  NF551_13215: catalase [K03781; EC 1.11.1.6]
  NF551_15870: catalase [K03781; EC 1.11.1.6]
  NF551_08310: superoxide dismutase [K04564; EC 1.15.1.1]
